CMP-3-deoxy-D-manno-octulosonate biosynthesis in Agrobacterium tumefaciens str. B6

Class: Nucleotide-sugar biosynthesis. Proteins placed by automatic annotation (unreviewed entries).

Sub-pathway: CMP-3-deoxy-D-manno-octulosonate from 3-deoxy-D-manno-octulosonate and CTP
Step 1 of 1: 3-deoxy-manno-octulosonate cytidylyltransferase (EC 2.7.7.38). Genes: kdsB (AGR4A_Cc30045, A0A822UWT4)
  3-deoxy-alpha-D-manno-oct-2-ulosonate + CTP = CMP-3-deoxy-beta-D-manno-octulosonate + diphosphate [RHEA:23448]
